Organism: Homo sapiens

Components:
1. PABPN1 (Polyadenylate-binding protein 2, UniProt Q86U42)
2. APOBEC3B (DNA dC->dU-editing enzyme APOBEC-3B, UniProt Q9UH17)

hu.MAP: huMAP3_08180.1
Evidence: machine learning method evidence used in automatic assertion (ECO:0008004)

Complex: Predicted complex APOBEC3B-PABPN1
Complex Portal accession: CPX-19505